MapMan bin: Protein translocation > mitochondrion > inner mitochondrion membrane Tat translocation system
Species: Solanum tuberosum
Database: MapMan bin assignment (Mercator4 v7, UniTato)
Identifier: 23.2.6
Parent bin: Protein translocation > mitochondrion
Child terms with annotated genes: 23 > 2 > 6 > 1 (1); Protein translocation > mitochondrion > inner mitochondrion membrane Tat translocation system > component *(mtTatB) (2); Protein translocation > mitochondrion > inner mitochondrion membrane Tat translocation system > component *(mtTatC) (5)

23 > 2 > 6 > 1 (1):
Soltu.DM.01G036490

Protein translocation > mitochondrion > inner mitochondrion membrane Tat translocation system > component *(mtTatB) (2):
- Soltu.DM.08G007280
- Soltu.DM.04G036050

Protein translocation > mitochondrion > inner mitochondrion membrane Tat translocation system > component *(mtTatC) (5):
Sotub02g019860, Sotub03g014970, Sotub11g006860, Sotub11g027120, Sotub12g016350
